# Vesicle trafficking > post-Golgi trafficking > vesicle tethering > RAB-GTPase membrane association > RAB-GTPase geranylgeranyltransferase (RGT) complex > subunit alpha

Organism: Oryza sativa ssp. japonica
Source: MapMan bin assignment (PLAZA 5.0)

Genes assigned to this bin (1):
- LOC4341838 (geranylgeranyl transferase type-2 subunit alpha 1)

Identifier: 22.3.4.4.1.1
Parent bin: Vesicle trafficking > post-Golgi trafficking > vesicle tethering > RAB-GTPase membrane association > RAB-GTPase geranylgeranyltransferase (RGT) complex
